Organism: Rattus norvegicus (translated from human by orthology)
Evidence: text mining, prediction, high-throughput screens or automatic expansion of pathway diagrams; not curated as such by hand

Text-mined or predicted regulation:
Transcription factors without a cited paper, each regulates transcription of [this gene product]: A0A8I5ZMQ8, Egr1, Fos, Foxa1, Tfap2c [PAZAR, DoRothEA confidence D]

Target: Cnga2
Identifier: F1LS43